Organism: Rattus norvegicus (translated from human by orthology)
Evidence: text mining, prediction, high-throughput screens or automatic expansion of pathway diagrams; not curated as such by hand

Text-mined or predicted regulation:
1. Transcription factors without a cited paper, each regulates transcription of [this gene product]: A0A8I5ZMQ8, Hnf4a [PAZAR, DoRothEA confidence D]; A6IBW0, A6JL60, A6JMJ5, A6KID6, Cebpb, E2f6, Egr1, Ep300, Ets1, Gata1, Gata2, Max, Mxi1, Myc, Sirt6, Spi1, Taf1, Tal1, Zbtb7a [ENCODE-distal]

Target: Trim50
Identifier: Q5U366